AMP biosynthesis via salvage pathway in Flavivirga rizhaonensis

Class: Purine metabolism. Proteins placed by automatic annotation (unreviewed entries).

Sub-pathway: AMP from ADP
Step 1 of 1: adenylate kinase (EC 2.7.4.3). Genes: adk (EM932_12625, A0A4S1DWZ5)
  AMP + ATP = 2 ADP [RHEA:12973]
